# Chloroalkane and chloroalkene degradation - Butyricimonas faecalis
KEGG pathway buy00625
Organism: Butyricimonas faecalis (Prokaryotes > Bacteria > Bacteroidota > Butyricimonas)
Derived from the reference map by orthology, which does not show that the pathway is active here.
Class: Metabolism > Xenobiotics biodegradation and metabolism

Reactions:
- Chloroacetaldehyde => Chloroacetic acid. Chloroacetaldehyde + NAD+ + H2O <=> Chloroacetic acid + NADH + H+ (R05286, EC 1.2.1.3). Catalysed by aldehyde dehydrogenase (NAD+): D8S85_09550.
- trans-3-Chloroallyl aldehyde => trans-3-Chloroacrylic acid. trans-3-Chloroallyl aldehyde + H2O <=> trans-3-Chloroacrylic acid + 2 H+ (R05237, EC 1.2.1.3). Catalysed by aldehyde dehydrogenase (NAD+): D8S85_09550.
- cis-3-Chloroallyl aldehyde => cis-3-Chloroacrylic acid. cis-3-Chloroallyl aldehyde + H2O <=> cis-3-Chloroacrylic acid + 2 H+ (R05238, EC 1.2.1.3). Catalysed by aldehyde dehydrogenase (NAD+): D8S85_09550.
